One subsystem of EMBL GEMs Thermobifida halotolerans YIM 90462, a genome-scale metabolic model of Thermobifida halotolerans YIM 90462: 112 reactions and 62 genes.
The model file names no subsystems; reactions are grouped by the subsystem or pathway that their identifiers have in BiGG, VMH, KEGG or MetaCyc, so a group may be only a fragment of its pathway.

1. 1,2 diacylglycerol transport via flipping (periplasm to cytoplasm, n-C12:0)
   1,2-Diacyl-sn-glycerol (didodecanoyl, n-C12:0) [periplasm] -> 1,2-Diacyl-sn-glycerol (didodecanoyl, n-C12:0) [cytosol]

2. 1,2 diacylglycerol transport via flipping (periplasm to cytoplasm, n-C14:0)
   1,2-Diacyl-sn-glycerol (ditetradecanoyl, n-C14:0) [periplasm] -> 1,2-Diacyl-sn-glycerol (ditetradecanoyl, n-C14:0) [cytosol]

3. 1,2 diacylglycerol transport via flipping (periplasm to cytoplasm, n-C14:1)
   1,2-Diacyl-sn-glycerol (ditetradec-7-enoyl, n-C14:1) [periplasm] -> 1,2-Diacyl-sn-glycerol (ditetradec-7-enoyl, n-C14:1) [cytosol]

4. 1,2 diacylglycerol transport via flipping (periplasm to cytoplasm, n-C16:0)
   1,2-Diacyl-sn-glycerol (dihexadecanoyl, n-C16:0) [periplasm] -> 1,2-Diacyl-sn-glycerol (dihexadecanoyl, n-C16:0) [cytosol]

5. 1,2 diacylglycerol transport via flipping (periplasm to cytoplasm, n-C18:0)
   1,2-Diacyl-sn-glycerol (dioctadecanoyl, n-C18:0) [periplasm] -> 1,2-Diacyl-sn-glycerol (dioctadecanoyl, n-C18:0) [cytosol]

6. 2-Acyl-sn-glycero-3-phosphatidate (n-C16:1) transporter via facilitated diffusion (periplasm)
   2-hexadec-9-enoyl-sn-glycerol 3-phosphate [periplasm] -> 2-hexadec-9-enoyl-sn-glycerol 3-phosphate [cytosol]

7. 2-Acyl-sn-glycero-3-phosphatidate (n-C18:1) transporter via facilitated diffusion (periplasm)
   2-octadec-11-enoyl-sn-glycerol 3-phosphate [periplasm] -> 2-octadec-11-enoyl-sn-glycerol 3-phosphate [cytosol]

8. 2-Acyl-sn-glycero-3-phosphoethanolamine (n-C12:0) transporter via facilitated diffusion (periplasm)
   2-Acyl-sn-glycero-3-phosphoethanolamine (n-C12:0) [periplasm] -> 2-Acyl-sn-glycero-3-phosphoethanolamine (n-C12:0) [cytosol]

9. 2-Acyl-sn-glycero-3-phosphoethanolamine (n-C14:0) transporter via facilitated diffusion (periplasm)
   2-Acyl-sn-glycero-3-phosphoethanolamine (n-C14:0) [periplasm] -> 2-Acyl-sn-glycero-3-phosphoethanolamine (n-C14:0) [cytosol]

10. 2-Acyl-sn-glycero-3-phosphoethanolamine (n-C14:1) transporter via facilitated diffusion (periplasm)
   2-Acyl-sn-glycero-3-phosphoethanolamine (n-C14:1) [periplasm] -> 2-Acyl-sn-glycero-3-phosphoethanolamine (n-C14:1) [cytosol]

11. 2-Acyl-sn-glycero-3-phosphoethanolamine (n-C16:0) transporter via facilitated diffusion (periplasm)
   2-Acyl-sn-glycero-3-phosphoethanolamine (n-C16:0) [periplasm] -> 2-Acyl-sn-glycero-3-phosphoethanolamine (n-C16:0) [cytosol]

12. 2-Acyl-sn-glycero-3-phosphoethanolamine (n-C16:1) transporter via facilitated diffusion (periplasm)
   2-Acyl-sn-glycero-3-phosphoethanolamine (n-C16:1) [periplasm] -> 2-Acyl-sn-glycero-3-phosphoethanolamine (n-C16:1) [cytosol]

13. 2-Acyl-sn-glycero-3-phosphoethanolamine (n-C18:0) transporter via facilitated diffusion (periplasm)
   2-Acyl-sn-glycero-3-phosphoethanolamine (n-C18:0) [periplasm] -> 2-Acyl-sn-glycero-3-phosphoethanolamine (n-C18:0) [cytosol]

14. 2-Acyl-sn-glycero-3-phosphoethanolamine (n-C18:1) transporter via facilitated diffusion (periplasm)
   2-Acyl-sn-glycero-3-phosphoethanolamine (n-C18:1) [periplasm] -> 2-Acyl-sn-glycero-3-phosphoethanolamine (n-C18:1) [cytosol]

15. 2-Acyl-sn-glycero-3-phosphoglycerol (n-C12:0) transporter via facilitated diffusion (periplasm)
   2-Acyl-sn-glycero-3-phosphoglycerol (n-C12:0) [periplasm] -> 2-Acyl-sn-glycero-3-phosphoglycerol (n-C12:0) [cytosol]

16. 2-Acyl-sn-glycero-3-phosphoglycerol (n-C14:1) transporter via facilitated diffusion (periplasm)
   2-Acyl-sn-glycero-3-phosphoglycerol (n-C14:1) [periplasm] -> 2-Acyl-sn-glycero-3-phosphoglycerol (n-C14:1) [cytosol]

17. 2-Acyl-sn-glycero-3-phosphoglycerol (n-C16:0) transporter via facilitated diffusion (periplasm)
   2-Acyl-sn-glycero-3-phosphoglycerol (n-C16:0) [periplasm] -> 2-Acyl-sn-glycero-3-phosphoglycerol (n-C16:0) [cytosol]

18. 2-Acyl-sn-glycero-3-phosphoglycerol (n-C16:1) transporter via facilitated diffusion (periplasm)
   2-Acyl-sn-glycero-3-phosphoglycerol (n-C16:1) [periplasm] -> 2-Acyl-sn-glycero-3-phosphoglycerol (n-C16:1) [cytosol]

19. 2-Acyl-sn-glycero-3-phosphoglycerol (n-C18:1) transporter via facilitated diffusion (periplasm)
   2-Acyl-sn-glycero-3-phosphoglycerol (n-C18:1) [periplasm] -> 2-Acyl-sn-glycero-3-phosphoglycerol (n-C18:1) [cytosol]

20. 3,4DHBZ1t LPAREN pp RPAREN
   H+ [periplasm] + 3,4-Dihydroxybenzoate [periplasm] <-> H+ [cytosol] + 3,4-Dihydroxybenzoate [cytosol]
   Genes: WP_068692015.1

21. 4-hydroxybenzoaldehyde transport in via proton symport  (periplasm)
   H+ [periplasm] + 4-Hydroxybenzaldehyde [periplasm] -> H+ [cytosol] + 4-Hydroxybenzaldehyde [cytosol]

22. 4 hydroxyphenylacetate transport in via proton symport periplasm
   H+ [periplasm] + 4-Hydroxyphenylacetate [periplasm] -> H+ [cytosol] + 4-Hydroxyphenylacetate [cytosol]
   Genes: WP_068687567.1 or WP_068691170.1

23. N-Acetyl-D-glucosamine transport via PEP:Pyr PTS  (periplasm)
   Phosphoenolpyruvate [cytosol] + N-Acetyl-D-glucosamine [periplasm] -> N-Acetyl-D-glucosamine 6-phosphate [cytosol] + Pyruvate [cytosol]
   Genes: WP_068692136.1 and WP_068692139.1

24. Pyruvate reversible transport via proton symport (periplasm)
   H+ [periplasm] + Pyruvate [periplasm] <-> H+ [cytosol] + Pyruvate [cytosol]
   Genes: WP_068687990.1

25. N-acetylmuramate transport via PEP:Pyr PTS (periplasm)
   Phosphoenolpyruvate [cytosol] + N-Acetylmuramate [periplasm] -> N-acetylmuramate 6-phosphate [cytosol] + Pyruvate [cytosol]

26. Acetate reversible transport via proton symport (periplasm)
   Acetate [periplasm] + H+ [periplasm] <-> Acetate [cytosol] + H+ [cytosol]
   Genes: WP_068687990.1

27. Na+/Acetate symport (periplasm)
   Acetate [periplasm] + Sodium [periplasm] <-> Acetate [cytosol] + Sodium [cytosol]
   Genes: WP_068687990.1

28. D-alanyl-D-alanine (DalaDala) transport via ABC system (periplasm)
   ATP [cytosol] + H2O [cytosol] + D-Alanyl-D-alanine [periplasm] -> ADP [cytosol] + D-Alanyl-D-alanine [cytosol] + H+ [cytosol] + Phosphate [cytosol]

29. Arsenite transporter via sodium antiport (periplasm)
   Arsenite [cytosol] + Sodium [periplasm] -> Sodium [cytosol] + Arsenite [periplasm]
   Genes: WP_068687982.1

30. Butyrate transport via proton symport, reversible (periplasm)
   Butyrate (n-C4:0) [periplasm] + H+ [periplasm] <-> Butyrate (n-C4:0) [cytosol] + H+ [cytosol]
   Genes: WP_068687990.1

31. Butyrate transport via sodium symport (periplasm)
   Butyrate (n-C4:0) [periplasm] + Sodium [periplasm] -> Butyrate (n-C4:0) [cytosol] + Sodium [cytosol]
   Genes: WP_068687990.1

32. Benzoate transport in via proton symport (periplasm)
   H+ [periplasm] + Benzoate [periplasm] -> H+ [cytosol] + Benzoate [cytosol]
   Genes: WP_068688000.1

33. Cellobiose transport via PEPPyr PTS
   Phosphoenolpyruvate [cytosol] + Cellobiose [extracellular space] -> Pyruvate [cytosol] + 6pgg c [cytosol]

34. Choline transport via proton symport (periplasm)
   Choline [periplasm] + H+ [periplasm] -> Choline [cytosol] + H+ [cytosol]
   Genes: WP_084012730.1

35. CO2 transporter via diffusion (periplasm)
   CO2 [periplasm] <-> CO2 [cytosol]
   Genes: none (spontaneous)

36. L-cysteine uptake via ABC system (periplasm), EC 3.6.3.21
   ATP [cytosol] + H2O [cytosol] + L-Cysteine [periplasm] -> ADP [cytosol] + L-Cysteine [cytosol] + H+ [cytosol] + Phosphate [cytosol]
   Genes: WP_068690234.1 and WP_068690241.1 and WP_084012363.1

37. D-alanine transport in via proton symport (periplasm)
   D-Alanine [periplasm] + H+ [periplasm] -> D-Alanine [cytosol] + H+ [cytosol]

38. Ethanol reversible transport via diffusion (periplasm)
   Ethanol [periplasm] <-> Ethanol [cytosol]
   Genes: none (spontaneous)

39. Iron (II) transport via ABC system (GTP) (periplasm)
   GTP [cytosol] + H2O [cytosol] + Fe2+ [periplasm] -> Fe2+ [cytosol] + GDP [cytosol] + H+ [cytosol] + Phosphate [cytosol]
   Genes: WP_068688822.1

40. Iron (III) transport via ABC system (GTP) (periplasm)
   GTP [cytosol] + H2O [cytosol] + Fe3+ [periplasm] -> Fe3+ [cytosol] + GDP [cytosol] + H+ [cytosol] + Phosphate [cytosol]
   Genes: WP_068688822.1

41. Enterochelin transport2 via ABC system periplasm
   ATP [cytosol] + Enterochelin [cytosol] + H2O [cytosol] -> ADP [cytosol] + H+ [cytosol] + Phosphate [cytosol] + Enterochelin [periplasm]
   Genes: WP_068689557.1

42. Enterochelin transport (secretion)
   Enterochelin [cytosol] + H+ [periplasm] -> H+ [cytosol] + Enterochelin [periplasm]
   Genes: WP_084012581.1

43. Formate transport via diffusion (cytoplasm to periplasm)
   Formate [cytosol] -> Formate [periplasm]

44. D-galactose transport in via proton symport (periplasm)
   D-Galactose [periplasm] + H+ [periplasm] -> D-Galactose [cytosol] + H+ [cytosol]
   Genes: WP_068690656.1

45. D-gluconate transport via proton symport, reversible (periplasm)
   D-Gluconate [periplasm] + H+ [periplasm] <-> D-Gluconate [cytosol] + H+ [cytosol]

46. D-glucose transport in via proton symport (periplasm)
   D-Glucose [periplasm] + H+ [periplasm] -> D-Glucose [cytosol] + H+ [cytosol]
   Genes: WP_068690656.1 or WP_084012753.1

47. D-glucuronate transport via proton symport, reversible (periplasm)
   D-Glucuronate [periplasm] + H+ [periplasm] <-> D-Glucuronate [cytosol] + H+ [cytosol]

48. L-glutamine transport via ABC system (periplasm), EC 3.6.3.21
   ATP [cytosol] + H2O [cytosol] + L-Glutamine [periplasm] -> ADP [cytosol] + L-Glutamine [cytosol] + H+ [cytosol] + Phosphate [cytosol]
   Genes: (WP_068687573.1 and WP_084012363.1) or (WP_068687809.1 and WP_068687931.1 and WP_068690238.1) or (WP_068687931.1 and WP_068690238.1 and WP_068690241.1) or (WP_068689479.1 and WP_068689481.1 and WP_068689484.1 and WP_068689486.1 and WP_068689828.1)

49. Glycerol transport via channel (periplasm)
   Glycerol [cytosol] <-> Glycerol [periplasm]
   Genes: none (spontaneous)

50. Guanine transport via diffusion (periplasm)
   Guanine [periplasm] <-> Guanine [cytosol]

51. H2O transport via diffusion (periplasm)
   H2O [periplasm] <-> H2O [cytosol]
   Genes: none (spontaneous)

52. Hydrogen transport diffusion (periplasm)
   H2 [periplasm] <-> H2 [cytosol]
   Genes: none (spontaneous)

53. Hexanoate transport via proton symport, reversible (periplasm)
   H+ [periplasm] + Hexanoate (n-C6:0) [periplasm] <-> H+ [cytosol] + Hexanoate (n-C6:0) [cytosol]

54. Hypoxanthine transport (periplasm)
   Hypoxanthine [periplasm] <-> Hypoxanthine [cytosol]

55. L-isoleucine transport via ABC system (periplasm)
   ATP [cytosol] + H2O [cytosol] + L-Isoleucine [periplasm] -> ADP [cytosol] + H+ [cytosol] + L-Isoleucine [cytosol] + Phosphate [cytosol]
   Genes: (WP_068689484.1 and WP_068690864.1 and WP_068691720.1 and WP_068692700.1 and WP_068692910.1) or (WP_068690862.1 and WP_068690864.1 and WP_068690866.1 and WP_068690868.1 and WP_068691013.1) or (WP_068690864.1 and WP_068691724.1 and WP_068692700.1 and WP_068692910.1 and WP_084012512.1)

56. Lactose transport via proton aniport (periplasm)
   Lactose [cytosol] + H+ [periplasm] -> H+ [cytosol] + Lactose [periplasm]
   Genes: WP_068687894.1

57. L-leucine transport via ABC system (periplasm)
   ATP [cytosol] + H2O [cytosol] + L-Leucine [periplasm] -> ADP [cytosol] + H+ [cytosol] + L-Leucine [cytosol] + Phosphate [cytosol]
   Genes: (WP_068690864.1 and WP_068691724.1 and WP_068692910.1 and WP_084012512.1) or (WP_068689479.1 and WP_068689481.1 and WP_068689484.1 and WP_068689486.1 and WP_068689828.1) or (WP_068689484.1 and WP_068690864.1 and WP_068691720.1 and WP_068692700.1 and WP_068692910.1) or (WP_068690862.1 and WP_068690864.1 and WP_068690866.1 and WP_068690868.1 and WP_068691013.1) or (WP_068690864.1 and WP_068691724.1 and WP_068692700.1 and WP_068692910.1 and WP_084012512.1)

58. Methanol reversible transport via diffusion (periplasm)
   Methanol [periplasm] <-> Methanol [cytosol]
   Genes: none (spontaneous)

59. Manganese (Mn+2) transport in via proton symport (periplasm)
   H+ [periplasm] + Mn2+ [periplasm] -> H+ [cytosol] + Mn2+ [cytosol]
   Genes: WP_068693431.1 and WP_068693433.1 and WP_068693435.1

60. NMN permease (periplasm)
   NMN [periplasm] -> NMN [cytosol]
   Genes: WP_068689667.1

61. Nitrate transport in via proton symport (periplasm)
   H+ [periplasm] + Nitrate [periplasm] -> H+ [cytosol] + Nitrate [cytosol]

62. Phosphatidate transport via ABC system (n-C14:1, periplasm)
   ATP [cytosol] + H2O [cytosol] + 1,2-ditetradec-7-enoyl-sn-glycerol 3-phosphate [cytosol] -> ADP [cytosol] + H+ [cytosol] + Phosphate [cytosol] + 1,2-ditetradec-7-enoyl-sn-glycerol 3-phosphate [periplasm]
   Genes: WP_068688797.1 or WP_068689538.1

63. Phosphatidate transport via ABC system (n-C16:1, periplasm)
   ATP [cytosol] + H2O [cytosol] + 1,2-dihexadec-9-enoyl-sn-glycerol 3-phosphate [cytosol] -> ADP [cytosol] + H+ [cytosol] + Phosphate [cytosol] + 1,2-dihexadec-9-enoyl-sn-glycerol 3-phosphate [periplasm]
   Genes: WP_068688797.1 or WP_068689538.1

64. Phosphatidate transport via ABC system (n-C18:1, periplasm)
   ATP [cytosol] + H2O [cytosol] + 1,2-dioctadec-11-enoyl-sn-glycerol 3-phosphate [cytosol] -> ADP [cytosol] + H+ [cytosol] + Phosphate [cytosol] + 1,2-dioctadec-11-enoyl-sn-glycerol 3-phosphate [periplasm]
   Genes: WP_068688797.1 or WP_068689538.1

65. Phosphatidylethanolamine transport via ABC system (n-C12:0, periplasm)
   ATP [cytosol] + H2O [cytosol] + Phosphatidylethanolamine (didodecanoyl, n-C12:0) [cytosol] -> ADP [cytosol] + H+ [cytosol] + Phosphate [cytosol] + Phosphatidylethanolamine (didodecanoyl, n-C12:0) [periplasm]
   Genes: WP_068688797.1 or WP_068689538.1 or WP_068689557.1

66. Phosphatidylethanolamine transport via ABC system (n-C14:0, periplasm)
   ATP [cytosol] + H2O [cytosol] + Phosphatidylethanolamine (ditetradecanoyl, n-C14:0) [cytosol] -> ADP [cytosol] + H+ [cytosol] + Phosphate [cytosol] + Phosphatidylethanolamine (ditetradecanoyl, n-C14:0) [periplasm]
   Genes: WP_068688797.1 or WP_068689538.1

67. Phosphatidylethanolamine transport via ABC system (n-C14:1, periplasm)
   ATP [cytosol] + H2O [cytosol] + Phosphatidylethanolamine (ditetradec-7-enoyl, n-C14:1) [cytosol] -> ADP [cytosol] + H+ [cytosol] + Phosphate [cytosol] + Phosphatidylethanolamine (ditetradec-7-enoyl, n-C14:1) [periplasm]
   Genes: WP_068688797.1 or WP_068689538.1

68. Phosphatidylethanolamine transport via ABC system (n-C16:0, periplasm)
   ATP [cytosol] + H2O [cytosol] + Phosphatidylethanolamine (dihexadecanoyl, n-C16:0) [cytosol] -> ADP [cytosol] + H+ [cytosol] + Phosphate [cytosol] + Phosphatidylethanolamine (dihexadecanoyl, n-C16:0) [periplasm]
   Genes: WP_068688797.1 or WP_068689538.1 or WP_068689557.1

69. Phosphatidylethanolamine transport via ABC system (n-C16:1, periplasm)
   ATP [cytosol] + H2O [cytosol] + Phosphatidylethanolamine (dihexadec-9enoyl, n-C16:1) [cytosol] -> ADP [cytosol] + H+ [cytosol] + Phosphate [cytosol] + Phosphatidylethanolamine (dihexadec-9enoyl, n-C16:1) [periplasm]
   Genes: WP_068688797.1 or WP_068689538.1 or WP_068689557.1

70. Phosphatidylethanolamine transport via ABC system (n-C18:0, periplasm)
   ATP [cytosol] + H2O [cytosol] + Phosphatidylethanolamine (dioctadecanoyl, n-C18:0) [cytosol] -> ADP [cytosol] + H+ [cytosol] + Phosphate [cytosol] + Phosphatidylethanolamine (dioctadecanoyl, n-C18:0) [periplasm]
   Genes: WP_068688797.1 or WP_068689538.1 or WP_068689557.1

71. Phosphatidylethanolamine transport via ABC system (n-C18:1, periplasm)
   ATP [cytosol] + H2O [cytosol] + Phosphatidylethanolamine (dioctadec-11-enoyl, n-C18:1) [cytosol] -> ADP [cytosol] + H+ [cytosol] + Phosphate [cytosol] + Phosphatidylethanolamine (dioctadec-11-enoyl, n-C18:1) [periplasm]
   Genes: WP_068688797.1 or WP_068689538.1 or WP_068689557.1

72. Phosphatidylglycerol transport via ABC system (n-C12:0, periplasm)
   ATP [cytosol] + H2O [cytosol] + Phosphatidylglycerol (didodecanoyl, n-C12:0) [cytosol] -> ADP [cytosol] + H+ [cytosol] + Phosphate [cytosol] + Phosphatidylglycerol (didodecanoyl, n-C12:0) [periplasm]
   Genes: WP_068688797.1 or WP_068689538.1

73. Phosphatidylglycerol transport via ABC system (n-C14:0, periplasm)
   ATP [cytosol] + H2O [cytosol] + Phosphatidylglycerol (ditetradecanoyl, n-C14:0) [cytosol] -> ADP [cytosol] + H+ [cytosol] + Phosphate [cytosol] + Phosphatidylglycerol (ditetradecanoyl, n-C14:0) [periplasm]
   Genes: WP_068688797.1 or WP_068689538.1

74. Phosphatidylglycerol transport via ABC system (n-C14:1, periplasm)
   ATP [cytosol] + H2O [cytosol] + Phosphatidylglycerol (ditetradec-7-enoyl, n-C14:1) [cytosol] -> ADP [cytosol] + H+ [cytosol] + Phosphate [cytosol] + Phosphatidylglycerol (ditetradec-7-enoyl, n-C14:1) [periplasm]
   Genes: WP_068688797.1 or WP_068689538.1

75. Phosphatidylglycerol transport via ABC system (n-C16:0, periplasm)
   ATP [cytosol] + H2O [cytosol] + Phosphatidylglycerol (dihexadecanoyl, n-C16:0) [cytosol] -> ADP [cytosol] + H+ [cytosol] + Phosphate [cytosol] + Phosphatidylglycerol (dihexadecanoyl, n-C16:0) [periplasm]
   Genes: WP_068688797.1 or WP_068689538.1

76. Phosphatidylglycerol transport via ABC system (n-C16:1, periplasm)
   ATP [cytosol] + H2O [cytosol] + Phosphatidylglycerol (dihexadec-9-enoyl, n-C16:1) [cytosol] -> ADP [cytosol] + H+ [cytosol] + Phosphate [cytosol] + Phosphatidylglycerol (dihexadec-9-enoyl, n-C16:1) [periplasm]
   Genes: WP_068688797.1 or WP_068689538.1

77. Phosphatidylglycerol transport via ABC system (n-C18:0, periplasm)
   ATP [cytosol] + H2O [cytosol] + Phosphatidylglycerol (dioctadecanoyl, n-C18:0) [cytosol] -> ADP [cytosol] + H+ [cytosol] + Phosphate [cytosol] + Phosphatidylglycerol (dioctadecanoyl, n-C18:0) [periplasm]
   Genes: WP_068688797.1 or WP_068689538.1

78. Phosphatidylglycerol transport via ABC system (n-C18:1, periplasm)
   ATP [cytosol] + H2O [cytosol] + Phosphatidylglycerol (dioctadec-11-enoyl, n-C18:1) [cytosol] -> ADP [cytosol] + H+ [cytosol] + Phosphate [cytosol] + Phosphatidylglycerol (dioctadec-11-enoyl, n-C18:1) [periplasm]
   Genes: WP_068688797.1 or WP_068689538.1

79. Phosphatidylglycerophosphate transport via ABC system (n-C12:0, periplasm)
   ATP [cytosol] + H2O [cytosol] + Phosphatidylglycerophosphate (didodecanoyl, n-C12:0) [cytosol] -> ADP [cytosol] + H+ [cytosol] + Phosphate [cytosol] + Phosphatidylglycerophosphate (didodecanoyl, n-C12:0) [periplasm]
   Genes: WP_068688797.1 or WP_068689538.1 or WP_068689557.1

80. Phosphatidylglycerophosphate transport via ABC system (n-C16:0, periplasm)
   ATP [cytosol] + H2O [cytosol] + Phosphatidylglycerophosphate (dihexadecanoyl, n-C16:0) [cytosol] -> ADP [cytosol] + H+ [cytosol] + Phosphate [cytosol] + Phosphatidylglycerophosphate (dihexadecanoyl, n-C16:0) [periplasm]
   Genes: WP_068688797.1 or WP_068689538.1 or WP_068689557.1

81. Protoheme transport via ABC system (periplasm), EC 3.6.3.41
   ATP [cytosol] + H2O [cytosol] + Protoheme [cytosol] -> ADP [cytosol] + H+ [cytosol] + Phosphate [cytosol] + Protoheme [periplasm]

82. Inorganic diphosphatase (one proton translocation) (periplasm), EC 3.6.1.1
   H2O [cytosol] + Diphosphate [cytosol] -> 2 Phosphate [cytosol] + H+ [periplasm]
   Genes: WP_084012511.1

83. Propanal transport via channel (periplasm)
   Propanal [cytosol] <-> Propanal [periplasm]

84. H+/Propionate symporter (periplasm)
   H+ [periplasm] + Propionate (n-C3:0) [periplasm] -> H+ [cytosol] + Propionate (n-C3:0) [cytosol]
   Genes: WP_068687990.1

85. Na+/Propionate symporter (periplasm)
   Sodium [periplasm] + Propionate (n-C3:0) [periplasm] -> Sodium [cytosol] + Propionate (n-C3:0) [cytosol]
   Genes: WP_068687990.1 or WP_068691272.1

86. L-proline transport via ABC system (periplasm)
   ATP [cytosol] + H2O [cytosol] + L-Proline [periplasm] -> ADP [cytosol] + H+ [cytosol] + Phosphate [cytosol] + L-Proline [cytosol]
   Genes: WP_068689479.1 and WP_068689481.1 and WP_068689484.1 and WP_068689486.1 and WP_068689828.1

87. Na+/Proline-L symporter (periplasm)
   Sodium [periplasm] + L-Proline [periplasm] -> Sodium [cytosol] + L-Proline [cytosol]
   Genes: WP_068691272.1

88. Putrescine transport via ABC system (periplasm), EC 3.6.3.31
   ATP [cytosol] + H2O [cytosol] + Putrescine [periplasm] -> ADP [cytosol] + H+ [cytosol] + Phosphate [cytosol] + Putrescine [cytosol]
   Genes: WP_068688737.1 and WP_068688739.1 and WP_068690185.1 and WP_084012464.1

89. Pyruvate transport via sodium symport
   Sodium [periplasm] + Pyruvate [periplasm] -> Sodium [cytosol] + Pyruvate [cytosol]
   Genes: WP_068687990.1

90. D-ribose transport via ABC system (periplasm), EC 3.6.3.17
   ATP [cytosol] + H2O [cytosol] + D-Ribose [periplasm] -> ADP [cytosol] + H+ [cytosol] + Phosphate [cytosol] + D-Ribose [cytosol]
   Genes: WP_084012555.1

91. Salmochelin S4 transport via ABC system periplasm
   ATP [cytosol] + H2O [cytosol] + Salmochelin-S4 [cytosol] -> ADP [cytosol] + H+ [cytosol] + Phosphate [cytosol] + Salmochelin-S4 [periplasm]
   Genes: WP_068689557.1

92. D Tartrate facilitated transport periplasm
   D-tartrate [periplasm] <-> D-tartrate [cytosol]

93. Taurine transport via ABC system (periplasm), EC 3.6.3.36
   ATP [cytosol] + H2O [cytosol] + Taurine [periplasm] -> ADP [cytosol] + H+ [cytosol] + Phosphate [cytosol] + Taurine [cytosol]

94. Toluene transport via diffusion
   Toluene [periplasm] <-> Toluene [cytosol]

95. UHBZ1t LPAREN pp RPAREN
   H+ [periplasm] + 4-Hydroxybenzoate [periplasm] <-> 4-Hydroxybenzoate [cytosol] + H+ [cytosol]
   Genes: WP_068692015.1

96. Uracil transport in via proton symport (periplasm)
   H+ [periplasm] + Uracil [periplasm] -> H+ [cytosol] + Uracil [cytosol]
   Genes: WP_084012488.1

97. Urea transport via facilitate diffusion (periplasm)
   Urea [periplasm] <-> Urea [cytosol]

98. L-valine transport via ABC system (periplasm)
   ATP [cytosol] + H2O [cytosol] + L-Valine [periplasm] -> ADP [cytosol] + H+ [cytosol] + Phosphate [cytosol] + L-Valine [cytosol]
   Genes: (WP_068689484.1 and WP_068690864.1 and WP_068691720.1 and WP_068692700.1 and WP_068692910.1) or (WP_068690862.1 and WP_068690864.1 and WP_068690866.1 and WP_068690868.1 and WP_068691013.1) or (WP_068690864.1 and WP_068691724.1 and WP_068692700.1 and WP_068692910.1 and WP_084012512.1)

99. Vanillateproton symport transport
   H+ [periplasm] + Vanillate [periplasm] <-> H+ [cytosol] + Vanillate [cytosol]
   Genes: WP_068690678.1

100. Vanillinproton symport transport
   H+ [periplasm] + Vanillin [periplasm] <-> H+ [cytosol] + Vanillin [cytosol]
   Genes: WP_068690678.1

101. L-arginine transport via ABC system (periplasm), EC 3.6.3.21
   ATP [cytosol] + H2O [cytosol] + L-Arginine [periplasm] -> ADP [cytosol] + L-Arginine [cytosol] + H+ [cytosol] + Phosphate [cytosol]
   Genes: WP_068687573.1 and WP_084012363.1

102. L-arginine transport out via proton antiport (cytoplasm to periplasm)
   L-Arginine [cytosol] + H+ [periplasm] -> H+ [cytosol] + L-Arginine [periplasm]
   Genes: WP_068690689.1

103. Arsenate reversible transport via symport (periplasm)
   H+ [periplasm] + Arsenate [periplasm] <-> Arsenate [cytosol] + H+ [cytosol]
   Genes: WP_084012403.1

104. Arsenate transporter via sodium antiport (periplasm)
   Arsenate [cytosol] + Sodium [periplasm] -> Sodium [cytosol] + Arsenate [periplasm]
   Genes: WP_068687982.1

105. Glutathione export via ABC system (cytoplasm to periplasm)
   ATP [cytosol] + Reduced glutathione [cytosol] + H2O [cytosol] -> ADP [cytosol] + H+ [cytosol] + Phosphate [cytosol] + Reduced glutathione [periplasm]
   Genes: WP_084012792.1

106. Reduced glutathione via ABC system (periplasm)
   ATP [cytosol] + H2O [cytosol] + Reduced glutathione [periplasm] -> ADP [cytosol] + Reduced glutathione [cytosol] + H+ [cytosol] + Phosphate [cytosol]
   Genes: (WP_068690815.1 and WP_068690817.1 and WP_068690822.1 and WP_068693410.1) or (WP_068690815.1 and WP_068690822.1 and WP_068692064.1 and WP_068693410.1)

107. L-lysine transport via ABC system (periplasm), EC 3.6.3.21
   ATP [cytosol] + H2O [cytosol] + L-Lysine [periplasm] -> ADP [cytosol] + H+ [cytosol] + L-Lysine [cytosol] + Phosphate [cytosol]
   Genes: WP_068687573.1 and WP_084012363.1

108. L-lysine transport out via proton antiport (cytoplasm to periplasm)
   L-Lysine [cytosol] + H+ [periplasm] -> H+ [cytosol] + L-Lysine [periplasm]
   Genes: WP_068690689.1 or WP_068693429.1

109. Spermidine transport via ABC system (periplasm), EC 3.6.3.31
   ATP [cytosol] + H2O [cytosol] + Spermidine [periplasm] -> ADP [cytosol] + H+ [cytosol] + Phosphate [cytosol] + Spermidine [cytosol]
   Genes: WP_068688737.1 and WP_068688739.1 and WP_068690185.1 and WP_084012464.1

110. Spermidine transport out via proton antiport (periplasm)
   Spermidine [cytosol] + H+ [periplasm] -> H+ [cytosol] + Spermidine [periplasm]

111. L-threonine transport via ABC system (periplasm)
   ATP [cytosol] + H2O [cytosol] + L-Threonine [periplasm] -> ADP [cytosol] + H+ [cytosol] + Phosphate [cytosol] + L-Threonine [cytosol]
   Genes: (WP_068689484.1 and WP_068690864.1 and WP_068691720.1 and WP_068692700.1 and WP_068692910.1) or (WP_068690864.1 and WP_068691724.1 and WP_068692700.1 and WP_068692910.1 and WP_084012512.1)

112. L-threonine efflux transport via proton antiport (periplasm)
   L-Threonine [cytosol] + H+ [periplasm] -> H+ [cytosol] + L-Threonine [periplasm]
   Genes: WP_084012763.1

Subsystem: Transport, Inner Membrane